Dimethylallyl diphosphate biosynthesis in Actinobacillus lignieresii

Class: Isoprenoid biosynthesis. Proteins placed by automatic annotation (unreviewed entries).

Sub-pathway: dimethylallyl diphosphate from (2E)-4-hydroxy-3-methylbutenyl diphosphate
Step 1 of 1: 4-hydroxy-3-methylbut-2-enyl diphosphate reductase (EC 1.17.7.4). Genes: ispH (NCTC4191_01679, A0A380U3J6)
  isopentenyl diphosphate + 2 oxidized [2Fe-2S]-[ferredoxin] + H2O = (2E)-4-hydroxy-3-methylbut-2-enyl diphosphate + 2 reduced [2Fe-2S]-[ferredoxin] + 2 H(+) [RHEA:24488]
  dimethylallyl diphosphate + 2 oxidized [2Fe-2S]-[ferredoxin] + H2O = (2E)-4-hydroxy-3-methylbut-2-enyl diphosphate + 2 reduced [2Fe-2S]-[ferredoxin] + 2 H(+) [RHEA:24825]
